Type VII secretion system in Massilia putida 6NM-7

Genome GCF_001941825.1 (Betaproteobacteria); 1 of 11 orthologous groups present.

- EccA, AAA family ATPase, includes type VII secretion system ATPase EccA (COG1223): BVG12_RS08450 (WP_082439653.1, 361 aa)
Not found in this genome: EccB (COG6049), EccC (COG6062), EccE (COG6050), EspE (COG6052), EspF (COG6053), EspG (COG6054), EspH (COG6055), EspJ (COG6056), EspK (COG6057), EssA (COG6051)
